Organism: Prunus persica
Source: PpersicaCyc enzyme list, placed on PMN pathways by enzyme name (computationally predicted pathway/genome database)

Reaction steps:
1. 2 superoxide + 2 H+ => hydrogen peroxide + dioxygen (EC 1.15.1.1; location: periplasm (sensu Gram-negative Bacteria), cytosol)
   enzyme: superoxide dismutase, encoded by Prupe.6G042300, Prupe.1G347200, Prupe.6G270500, Prupe.2G262400, Prupe.6G335000, Prupe.6G112800, Prupe.2G269400, Prupe.7G005300
2. 2 hydrogen peroxide => 2 H2O + dioxygen (EC 1.11.1.6, 1.11.1.21; location: periplasm (sensu Gram-negative Bacteria), cytosol)
   enzyme: catalase, encoded by Prupe.5G011400, Prupe.5G011300
3. hydrogen peroxide + Fe2+ => hydroxyl radical + OH- + Fe3+ (spontaneous)
   follows step 1
4. 2 glutathione + hydrogen peroxide => glutathione disulfide + 2 H2O (EC 1.11.1.9)
   enzyme: glutathione peroxidase, encoded by Prupe.5G098600, Prupe.1G395200, Prupe.5G098700, Prupe.5G098500, Prupe.5G098400, Prupe.1G186500, Prupe.8G244300, Prupe.3G178200, Prupe.3G178300
   follows step 1

Genes (19): Prupe.6G042300, Prupe.1G347200, Prupe.6G270500, Prupe.2G262400, Prupe.6G335000, Prupe.6G112800, Prupe.2G269400, Prupe.7G005300, Prupe.5G011400, Prupe.5G011300, Prupe.5G098600, Prupe.1G395200, Prupe.5G098700, Prupe.5G098500, Prupe.5G098400, Prupe.1G186500, Prupe.8G244300, Prupe.3G178200, Prupe.3G178300

Pathway name: reactive oxygen species degradation

Identifier: DETOX1-PWY-1
Synonyms: removal of superoxide radicals
Pathway class: Reactive Oxygen Species Degradation
Sub-pathways: superoxide radicals degradation
Evidence in the reference record: computational
